A KEGG organism pathway
Organism: Niallia tiangongensis (Prokaryotes > Bacteria > Bacilli > Niallia)
Genes are placed on KEGG's reference pathway by orthology. The organism may not use every step.

Reactions
* L-Tyrosine <=> 3-(4-Hydroxyphenyl)pyruvate. L-Tyrosine + 2-Oxoglutarate <=> 3-(4-Hydroxyphenyl)pyruvate + L-Glutamate (R00734, EC 2.6.1.1, 2.6.1.9). Catalysed by aspartate aminotransferase: AB3U99_14370; histidinol-phosphate aminotransferase: hisC (AB3U99_14490).
* 4-Hydroxyphenylacetate => 3,4-Dihydroxyphenylacetate. 4-Hydroxyphenylacetate + Oxygen + NADH + H+ <=> 3,4-Dihydroxyphenylacetate + NAD+ + H2O (R02698, EC 1.14.14.9). Catalysed by FAD reductase [NAD(P)H]: AB3U99_08295.
* Succinate semialdehyde => Succinate. Succinate semialdehyde + NAD+ + H2O <=> Succinate + NADH + H+ (R00713, EC 1.2.1.16). Catalysed by succinate-semialdehyde dehydrogenase / glutarate-semialdehyde dehydrogenase: AB3U99_20065.
* Succinate semialdehyde => Succinate. Succinate semialdehyde + NADP+ + H2O <=> Succinate + NADPH + H+ (R00714, EC 1.2.1.16, 1.2.1.79). Catalysed by succinate-semialdehyde dehydrogenase / glutarate-semialdehyde dehydrogenase: AB3U99_20065.
* 3-Hydroxyphenylacetate => 3,4-Dihydroxyphenylacetate. 3-Hydroxyphenylacetate + Oxygen + NADH + H+ <=> 3,4-Dihydroxyphenylacetate + NAD+ + H2O (R03299, EC 1.14.14.9). Catalysed by FAD reductase [NAD(P)H]: AB3U99_08295.
* 3,4-Dihydroxyphenylethyleneglycol <=> 3,4-Dihydroxymandelaldehyde. 3,4-Dihydroxyphenylethyleneglycol + NAD+ <=> 3,4-Dihydroxymandelaldehyde + NADH + H+ (R04880, EC 1.1.1.1). Catalysed by S-(hydroxymethyl)glutathione dehydrogenase / alcohol dehydrogenase: AB3U99_05570, AB3U99_11835; acetaldehyde dehydrogenase / alcohol dehydrogenase: adhE (AB3U99_19330).

Name of this pathway: Tyrosine metabolism - Niallia tiangongensis
KEGG pathway ntgc00350
Class: Metabolism > Amino acid metabolism
